Organism: Trochodendron aralioides
Source: MapMan bin assignment (PLAZA 5.0)

Genes assigned to this bin (1):
- TAR365G0900

MapMan bin: RNA processing > organelle machinery > RNA modification > C-to-U RNA editing > PPR-type RNA editing factor activities > RNA editing factor (MEF11)
Identifier: 16.11.3.3.4.9
Parent bin: RNA processing > organelle machinery > RNA modification > C-to-U RNA editing > PPR-type RNA editing factor activities
